CDP-diacylglycerol biosynthesis in Sodalis praecaptivus

Class: Phospholipid metabolism. Proteins placed by automatic annotation (unreviewed entries).

Sub-pathway: CDP-diacylglycerol from sn-glycerol 3-phosphate
Step 1 of 3: glycerol-3-phosphate 1-O-acyltransferase (EC 2.3.1.15). Genes: plsB (Sant_3877, W0HYK5)
  sn-glycerol 3-phosphate + an acyl-CoA = a 1-acyl-sn-glycero-3-phosphate + CoA [RHEA:15325]
Step 2 of 3: 1-acylglycerol-3-phosphate O-acyltransferase (EC 2.3.1.51). Genes: plsC (Sant_3596, W0I2B8)
  a 1-acyl-sn-glycero-3-phosphate + an acyl-CoA = a 1,2-diacyl-sn-glycero-3-phosphate + CoA [RHEA:19709]
Step 3 of 3: phosphatidate cytidylyltransferase (EC 2.7.7.41). Genes: cdsA (Sant_0902, W0HQ75)
  a 1,2-diacyl-sn-glycero-3-phosphate + CTP + H(+) = a CDP-1,2-diacyl-sn-glycerol + diphosphate [RHEA:16229]
